Vibrio parahaemolyticus VP120
=============================

Carbohydrate-active enzymes of this genome, by CAZy family (locus or protein name [GenBank protein]).
Taxonomy ID: 670
Lineage: cellular organisms; Bacteria; Pseudomonadati; Pseudomonadota; Gammaproteobacteria; Vibrionales; Vibrionaceae; Vibrio; Vibrio harveyi group
Glycoside Hydrolases (GH) in 49 proteins; GlycosylTransferases (GT) in 38 proteins; Polysaccharide Lyases (PL) in 2 proteins; Carbohydrate Esterases (CE) in 3 proteins; Auxiliary Activitys (AA) in 2 proteins; Carbohydrate-Binding Modules (CBM) in 20 proteins

GH1
  JHT21_17500 (AscB) [UJX15928.1]
GH2
  JHT21_16655 [UJX15765.1]
  JHT21_11830 (EbgA) [UJX12684.1]
GH3
  JHT21_02485 (NagZ) [UJX13783.1]
GH4
  JHT21_13960 [UJX13050.1]
  JHT21_18600 [UJX16132.1]
GH9
  JHT21_12235 [UJX12760.1]
GH13
  JHT21_19075 [UJX16222.1]
  JHT21_03315 (TreC) [UJX13934.1]
  JHT21_00040 [UJX13325.1]
  JHT21_21820 (AmyS) [UJX15208.1]
  JHT21_18965 [UJX16201.1]
  JHT21_18855 [UJX16180.1]
  JHT21_16230 [UJX15681.1]
GH18
  JHT21_20965 [UJX15046.1]
GH18+CBM5
  JHT21_18145 [UJX16046.1]
GH19+CBM5
  JHT21_02865 [UJX13849.1]
GH20
  JHT21_12245 [UJX12762.1]
  JHT21_03635 [UJX13975.1]
GH23
  JHT21_12955 (MltC) [UJX12892.1]
  JHT21_02515 (SltY) [UJX13789.1]
  JHT21_17100 [UJX15852.1]
  JHT21_03090 (MltF) [UJX13889.1]
  JHT21_02540 [UJX14704.1]
GH23+CBM50+CBM50+CBM50
  JHT21_11315 [UJX12587.1]
GH36
  JHT21_05475 [UJX14323.1]
GH63
  JHT21_17915 (YgjK) [UJX16002.1]
GH73
  JHT21_03765 (FlgJ) [UJX14000.1]
GH77
  JHT21_18950 (MalQ) [UJX16199.1]
GH92
  JHT21_16915 [UJX15815.1]
  JHT21_16905 [UJX15813.1]
  JHT21_16920 [UJX15816.1]
  JHT21_16910 [UJX15814.1]
  JHT21_16900 [UJX15812.1]
GH94
  JHT21_12250 [UJX12763.1]
GH102
  JHT21_11675 (MltA) [UJX12657.1]
GH103
  JHT21_04165 [UJX14080.1]
GHnc
  JHT21_23930 [UJX16418.1]
  JHT21_12485 [UJX12808.1]
  JHT21_07215 [UJX14651.1]
  JHT21_04295 [UJX14103.1]
  JHT21_10190 (MltG) [UJX12373.1]
  JHT21_03360 [UJX13943.1]
GT1
  JHT21_01705 [UJX13634.1]
GT2
  JHT21_06895 [UJX14590.1]
  JHT21_00965 [UJX13491.1]
  JHT21_16480 [UJX15731.1]
  JHT21_01165 [UJX14696.1]
  JHT21_01015 [UJX13501.1]
  JHT21_04240 [UJX14093.1]
  JHT21_10050 [UJX12345.1]
  JHT21_00880 [UJX14693.1]
  JHT21_01110 [UJX13519.1]
  JHT21_00960 [UJX13490.1]
GT4
  JHT21_06935 [UJX14598.1]
  JHT21_06925 [UJX14596.1]
  JHT21_06900 [UJX14591.1]
  JHT21_01140 [UJX13524.1]
  JHT21_06930 [UJX14597.1]
  JHT21_01120 [UJX13521.1]
  JHT21_19940 [UJX14862.1]
  JHT21_19925 [UJX14859.1]
  JHT21_01025 [UJX13503.1]
  JHT21_01145 [UJX13525.1]
GT5
  JHT21_04905 (GlgA) [UJX14213.1]
GT9
  JHT21_01040 (WaaF) [UJX13506.1]
  JHT21_00970 [UJX13492.1]
GT19
  JHT21_11360 (LpxB) [UJX12596.1]
GT25
  JHT21_01030 [UJX13504.1]
GT28
  JHT21_02090 (MurG) [UJX13707.1]
GT30
  JHT21_01035 (WaaA) [UJX13505.1]
GT35
  JHT21_18945 [UJX16198.1]
GT44
  JHT21_20350 [UJX14935.1]
GT51
  JHT21_18960 (MtgA) [UJX16200.1]
  JHT21_13215 [UJX12922.1]
  JHT21_12300 (MrcB) [UJX12773.1]
GT119
  JHT21_02085 (FtsW) [UJX13706.1]
  JHT21_03365 (RodA) [UJX13944.1]
  JHT21_18325 (RodA) [UJX16080.1]
GT121
  JHT21_06915 [UJX14594.1]
GTnc
  JHT21_06910 [UJX14593.1]
PL9
  JHT21_17995 [UJX16017.1]
PL22
  JHT21_17985 [UJX16015.1]
CE4+CBM12+CBM12
  JHT21_13980 (CoD) [UJX13054.1]
CE9
  JHT21_03950 (NagA) [UJX14037.1]
CE11
  JHT21_02115 (LpxC) [UJX13712.1]
AA10+CBM5
  JHT21_17965 [UJX16011.1]
AA10+CBM73
  JHT21_19050 (GbpA) [UJX16217.1]
CBM5+CBM73
  JHT21_07570 [UJX11917.1]
CBM5+CBM73+GH18
  JHT21_11525 [UJX12628.1]
CBM5+GH18+CBM5
  JHT21_22480 [UJX15332.1]
CBM34+GH13
  JHT21_10325 (MalZ) [UJX12399.1]
CBM41+CBM48+GH13
  JHT21_18865 (PulA) [UJX16182.1]
CBM48+GH13
  JHT21_18955 (GlgB) [UJX16372.1]
  JHT21_18835 (GlgX) [UJX16176.1]
CBM50
  JHT21_12605 [UJX12824.1]
  JHT21_15320 [UJX13272.1]
CBM50+CBM50+CBM50
  JHT21_13525 [UJX12983.1]
CBM69
  JHT21_18850 [UJX16179.1]